# Coenzyme metabolism > chlorophyll metabolism > chlorophyll biosynthesis > chlorophyllide a oxygenase (CAO)

Organism: Oryza alta
Source: MapMan bin assignment (PLAZA 5.0)

Genes assigned to this bin (3):
- GWHGAZTO009893
- GWHGAZTO062140
- GWHGAZTO009891

Identifier: 7.13.1.6
Parent bin: Coenzyme metabolism > chlorophyll metabolism > chlorophyll biosynthesis
